Organism: Arabidopsis thaliana
Source: MapMan bin assignment (MapMan store resource 532)

Genes assigned to this bin (17):
SWEET1, SWEET8, SWEET10, SWEET3, SWEET13, SWEET11, SWEET14, SWEET4, SWEET12, SWEET2, SWEET6, SAG29, AtVEX1, SWEET9, SWEET17, SWEET16, SWEET7

MapMan bin: Solute transport > carrier-mediated transport > TOC superfamily > sugar efflux transporter (SWEET)
Identifier: 24.2.6.1
Parent bin: Solute transport > carrier-mediated transport > TOC superfamily
